# Redox homeostasis > thiol-based redox regulation > thioredoxin activities > Y-type thioredoxin

Organism: Schrenkiella parvula
Source: MapMan bin assignment (PLAZA 5.0)

Genes assigned to this bin (2):
- Sp5g31910
- Sp1g32430

Identifier: 10.4.3.6
Parent bin: Redox homeostasis > thiol-based redox regulation > thioredoxin activities
